Acetyl-CoA biosynthesis in Alitibacter langaaensis DSM 22999

Class: Metabolic intermediate biosynthesis. Proteins placed by automatic annotation (unreviewed entries).

Sub-pathway: acetyl-CoA from acetate
Step 1 of 2: acetate kinase (EC 2.7.2.1). Genes: ackA (C8D76_1187, A0A2U0SKP5)
  acetate + ATP = acetyl phosphate + ADP [RHEA:11352]
Step 2 of 2: phosphate acetyltransferase (EC 2.3.1.8). Genes: C8D76_1188 (A0A2U0SKN4)
  acetyl-CoA + phosphate = acetyl phosphate + CoA [RHEA:19521]
